Organism: Lepisosteus oculatus. Proteins placed by automatic annotation (unreviewed entries).

Sub-pathway: xanthine from guanine
Step 1 of 1: guanine deaminase (EC 3.5.4.3). Genes: ENSLOCG00000009573.1 (W5MTJ4)
  guanine + H2O + H(+) = xanthine + NH4(+) [RHEA:14665]

Pathway: guanine degradation (purine metabolism) in Lepisosteus oculatus.
